Carbohydrate-active enzymes of one genome, by CAZy family (locus or protein name [GenBank protein]).
Glycoside Hydrolases (GH) in 49 proteins; GlycosylTransferases (GT) in 67 proteins; Carbohydrate Esterases (CE) in 6 proteins; Carbohydrate-Binding Modules (CBM) in 5 proteins

GH1 (3): XF5B_14520 (BgL) [BCE53940.1]; XF5B_65840 [BCE59072.1]; XF5B_49710 [BCE57459.1]
GH3 (2): XF5B_80770 [BCE60565.1]; XF5B_50750 [BCE57563.1]
GH5 (1): XF5B_35680 [BCE56056.1]
GH10 (1): XF5B_22780 (XynA) [BCE54766.1]
GH12 (2): XF5B_17410 [BCE54229.1]; XF5B_20130 [BCE54501.1]
GH13 (5): XF5B_09350 [BCE53423.1]; XF5B_09340 (AglA) [BCE53422.1]; XF5B_71620 [BCE59650.1]; XF5B_71610 [BCE59649.1]; XF5B_71660 [BCE59654.1]
GH15 (1): XF5B_71590 [BCE59647.1]
GH16 (1): XF5B_14510 [BCE53939.1]
GH17 (1): XF5B_49170 (NdvC) [BCE57405.1]
GH17+GT2 (1): XF5B_49190 (NdvB) (fragment) [BCE57407.1]
GH23 (8): XF5B_00370 (fragment) [BCE52525.1]; XF5B_54640 [BCE57952.1]; XF5B_58820 [BCE58370.1]; XF5B_28940 [BCE55382.1]; XF5B_39390 [BCE56427.1]; XF5B_70270 [BCE59515.1]; XF5B_50910 [BCE57579.1]; XF5B_53980 [BCE57886.1]
GH24 (1): XF5B_39420 [BCE56430.1]
GH25 (1): XF5B_27090 [BCE55197.1]
GH28 (1): XF5B_20350 [BCE54523.1]
GH39 (1): XF5B_24300 [BCE54918.1]
GH50 (1): XF5B_49680 (fragment) [BCE57456.1]
GH77 (1): XF5B_71600 [BCE59648.1]
GH79 (1): XF5B_72000 [BCE59688.1]
GH102 (1): XF5B_06750 [BCE53163.1]
GH103 (7): XF5B_70580 [BCE59546.1]; XF5B_40900 [BCE56578.1]; XF5B_46500 [BCE57138.1]; XF5B_25030 [BCE54991.1]; XF5B_50440 [BCE57532.1]; XF5B_15930 [BCE54081.1]; XF5B_77810 [BCE60269.1]
GH130 (1): XF5B_54680 [BCE57956.1]
GH176 (1): XF5B_29450 [BCE55433.1]
GHnc (3): XF5B_72570 [BCE59745.1]; XF5B_24250 [BCE54913.1]; XF5B_81540 [BCE60642.1]
GT1 (1): XF5B_28750 [BCE55363.1]
GT2 (12): XF5B_60040 [BCE58492.1]; XF5B_63590 [BCE58847.1]; XF5B_80350 (ExoM) [BCE60523.1]; XF5B_79870 [BCE60475.1]; XF5B_57780 [BCE58266.1]; XF5B_80340 (ExoU) [BCE60522.1]; XF5B_33060 [BCE55794.1]; XF5B_63620 [BCE58850.1]; XF5B_25050 [BCE54993.1]; XF5B_71000 [BCE59588.1]; XF5B_63630 [BCE58851.1]; XF5B_47220 [BCE57210.1]
GT4 (25): XF5B_63040 (LpcC) [BCE58792.1]; XF5B_81080 [BCE60596.1]; XF5B_38450 (fragment) [BCE56333.1]; XF5B_24260 [BCE54914.1]; XF5B_67190 [BCE59207.1]; XF5B_45790 [BCE57067.1]; XF5B_35620 [BCE56050.1]; XF5B_55470 [BCE58035.1]; XF5B_38440 (fragment) [BCE56332.1]; XF5B_24290 [BCE54917.1]; XF5B_70060 [BCE59494.1]; XF5B_24320 [BCE54920.1]; XF5B_67130 [BCE59201.1]; XF5B_24280 [BCE54916.1]; XF5B_45810 [BCE57069.1]; XF5B_67450 [BCE59233.1]; XF5B_67250 (fragment) [BCE59213.1]; XF5B_53080 [BCE57796.1]; XF5B_62770 [BCE58765.1]; XF5B_54700 [BCE57958.1]; XF5B_85500 (GtrA) [BCE61038.1]; XF5B_63580 [BCE58846.1]; XF5B_24330 [BCE54921.1]; XF5B_67110 [BCE59199.1]; XF5B_29430 [BCE55431.1]
GT5 (2): XF5B_68200 (Glga2) [BCE59308.1]; XF5B_29690 (fragment) [BCE55457.1]
GT9 (1): XF5B_63030 (RfaF) (fragment) [BCE58791.1]
GT11 (1): XF5B_63520 [BCE58840.1]
GT19 (1): XF5B_51740 (LpxB) [BCE57662.1]
GT20 (1): XF5B_03210 (OtsA) [BCE52809.1]
GT23 (1): XF5B_20650 (fragment) [BCE54553.1]
GT26 (1): XF5B_80380 (ExoT) [BCE60526.1]
GT28 (1): XF5B_69710 (MurG) [BCE59459.1]
GT30 (1): XF5B_79750 (KdtA) [BCE60463.1]
GT32 (1): XF5B_05030 [BCE52991.1]
GT35 (1): XF5B_85230 (GlgP) [BCE61011.1]
GT39 (1): XF5B_24650 [BCE54953.1]
GT41 (4): XF5B_47330 [BCE57221.1]; XF5B_47320 [BCE57220.1]; XF5B_47310 [BCE57219.1]; XF5B_59880 [BCE58476.1]
GT51 (5): XF5B_09470 (PbpC) [BCE53435.1]; XF5B_45720 (MrcA) [BCE57060.1]; XF5B_32960 [BCE55784.1]; XF5B_47190 [BCE57207.1]; XF5B_09830 (MtgA) [BCE53471.1]
GT119 (1): XF5B_69720 (FtsW) [BCE59460.1]
GT121 (3): XF5B_63000 [BCE58788.1]; XF5B_38510 [BCE56339.1]; XF5B_45780 [BCE57066.1]
GTnc (2): XF5B_32550 [BCE55743.1]; XF5B_25800 [BCE55068.1]
CE4 (5): XF5B_44000 [BCE56888.1]; XF5B_55880 [BCE58076.1]; XF5B_65690 [BCE59057.1]; XF5B_55870 [BCE58075.1]; XF5B_05740 [BCE53062.1]
CE8 (1): XF5B_20360 [BCE54524.1]
CBM48+GH13 (3): XF5B_71640 (GlgX) [BCE59652.1]; XF5B_71650 (fragment) [BCE59653.1]; XF5B_71630 (GlgB) [BCE59651.1]
CBM50 (1): XF5B_03600 [BCE52848.1]
CBM50+CBM50 (1): XF5B_50640 [BCE57552.1]

Name of this entry: Bradyrhizobium diazoefficiens XF5.